A KEGG organism pathway
Organism: Neurospora tetrasperma (Eukaryotes > Fungi > Ascomycetes > Sordariomycetes)
Derived from the reference map by orthology, which does not show that the pathway is active here.

Genes
- NEUTE1DRAFT_92219 (NEUTE1DRAFT92219): clathrin heavy chain [K04646]
- NEUTE1DRAFT_84654 (NEUTE1DRAFT84654): hypothetical protein [K11824]
- NEUTE1DRAFT_129184 (NEUTE1DRAFT129184): hypothetical protein [K11825]
- NEUTE1DRAFT_128072 (NEUTE1DRAFT128072): hypothetical protein [K11826]
- NEUTE1DRAFT_79644 (NEUTE1DRAFT79644): clathrin assembly protein 2 small chain [K11827]
- NEUTE1DRAFT_144627 (NEUTE1DRAFT144627): hypothetical protein [K12396]
- NEUTE1DRAFT_59777 (NEUTE1DRAFT59777): hypothetical protein [K12397]
- NEUTE1DRAFT_132006 (NEUTE1DRAFT132006): hypothetical protein [K12398]
- NEUTE1DRAFT_83024 (NEUTE1DRAFT83024): hypothetical protein [K12399]
- NEUTE1DRAFT_146815 (NEUTE1DRAFT146815): hypothetical protein [K10089]
- NEUTE1DRAFT_75495 (NEUTE1DRAFT75495): hypothetical protein [K12391]
- NEUTE1DRAFT_85450 (NEUTE1DRAFT85450): hypothetical protein [K12392]
- NEUTE1DRAFT_144670 (NEUTE1DRAFT144670): hypothetical protein [K12393]
- NEUTE1DRAFT_98501 (NEUTE1DRAFT98501): hypothetical protein [K12394]
- NEUTE1DRAFT_131168 (NEUTE1DRAFT131168): hypothetical protein [K12404]
- NEUTE1DRAFT_83188 (NEUTE1DRAFT83188): btn-1 protein [K12389]
- NEUTE1DRAFT_117412 (NEUTE1DRAFT117412): hypothetical protein [K18467]
- NEUTE1DRAFT_145311 (NEUTE1DRAFT145311): hypothetical protein [K18468]
- NEUTE1DRAFT_96916 (NEUTE1DRAFT96916): hypothetical protein [K18466]
- NEUTE1DRAFT_116033 (NEUTE1DRAFT116033): hypothetical protein [K07897; EC 3.6.5.2]
- NEUTE1DRAFT_115912 (NEUTE1DRAFT115912): H+-transporting ATPase, vacuolar, 67K chain [K02145; EC 7.1.2.2]
- NEUTE1DRAFT_117258 (NEUTE1DRAFT117258): H+-exporting ATPase 57K chain, vacuolar [K02147]
- NEUTE1DRAFT_54812 (NEUTE1DRAFT54812): hypothetical protein [K02148]
- NEUTE1DRAFT_145529 (NEUTE1DRAFT145529): vacuolar ATP synthase subunit [K02149]
- NEUTE1DRAFT_149253 (NEUTE1DRAFT149253): vacuolar ATP synthase subunit E [K02150]
- NEUTE1DRAFT_118325 (NEUTE1DRAFT118325): vacuolar ATP synthase subunit G [K02152]
- NEUTE1DRAFT_91704 (NEUTE1DRAFT91704): hypothetical protein [K02144]
- NEUTE1DRAFT_65999 (NEUTE1DRAFT65999): vacuolar ATP synthase subunit [K02154]
- NEUTE1DRAFT_115855 (NEUTE1DRAFT115855): H+-transporting ATPase lipid-binding protein [K02155]
- NEUTE1DRAFT_93137 (NEUTE1DRAFT93137): vacuolar ATPase proteolipid subunit [K02155]

The pathway described above: Lysosome - Neurospora tetrasperma
KEGG pathway nte04142
Class: Cellular Processes > Transport and catabolism
